Organism: Oryza nivara. Proteins placed by automatic annotation (unreviewed entries).

Sub-pathway: 5-aminolevulinate from L-glutamyl-tRNA(Glu)
Step 1 of 2: glutamyl-tRNA reductase (EC 1.2.1.70). Genes: ONIVA10G16830 (A0A0E0IUW0)
  (S)-4-amino-5-oxopentanoate + tRNA(Glu) + NADP(+) = L-glutamyl-tRNA(Glu) + NADPH + H(+) [RHEA:12344]
Step 2 of 2: glutamate-1-semialdehyde 2,1-aminomutase (EC 5.4.3.8). Genes: ONIVA08G24580 (A0A0E0IF06)
  (S)-4-amino-5-oxopentanoate = 5-aminolevulinate [RHEA:14265]

Sub-pathway: coproporphyrinogen-III from 5-aminolevulinate
Step 1 of 4: porphobilinogen synthase (EC 4.2.1.24). Genes: ONIVA06G29240 (A0A0E0HV24)
  2 5-aminolevulinate = porphobilinogen + 2 H2O + H(+) [RHEA:24064]
Step 3 of 4: uroporphyrinogen-III synthase (EC 4.2.1.75). Genes: ONIVA02G06580 (A0A0E0G2B7)
  hydroxymethylbilane = uroporphyrinogen III + H2O [RHEA:18965]
Step 4 of 4: uroporphyrinogen decarboxylase (EC 4.1.1.37). Genes: ONIVA02G30010 (A0A0E0GB15), ONIVA03G17610 (A0A0E0GM41)
  uroporphyrinogen III + 4 H(+) = coproporphyrinogen III + 4 CO2 [RHEA:19865]

Sub-pathway: protoporphyrinogen-IX from coproporphyrinogen-III (O2 route)
Step 1 of 1: coproporphyrinogen oxidase (EC 1.3.3.3). Genes: ONIVA04G24040 (A0A0E0H5U0)
  coproporphyrinogen III + O2 + 2 H(+) = protoporphyrinogen IX + 2 CO2 + 2 H2O [RHEA:18257]

Sub-pathway: protoporphyrin-IX from protoporphyrinogen-IX
Step 1 of 1: protoporphyrinogen oxidase (EC 1.3.3.4). Genes: ONIVA01G14180 (A0A0E0FKA6), ONIVA04G15020 (A0A0E0H2G1)
  protoporphyrinogen IX + 3 O2 = protoporphyrin IX + 3 H2O2 [RHEA:25576]

Not placed at a step:
Other members. Genes: ONIVA02G05490 (A0A0E0G1X0), ONIVA09G15610 (A0A0E0ILN4)

Pathway: protoporphyrin-IX biosynthesis (porphyrin-containing compound metabolism) in Oryza nivara.
